Multi-process regulation > circadian clock system > evening element regulation > Evening Complex (EC) > component ELF4
Magnolia biondii, MapMan bin assignment (PLAZA 5.0)

Identifier: 27.1.6.3.3
Parent bin: Multi-process regulation > circadian clock system > evening element regulation > Evening Complex (EC)

Genes assigned to this bin (4):
MBI05_g05305_MAGBIO, MBI13_g11354_MAGBIO, MBI13_g47638_MAGBIO, MBI19_g11843_MAGBIO
